Organism: Rothia mucilaginosa DY-18. Proteins placed by automatic annotation (unreviewed entries).

Sub-pathway: L-homoserine from L-aspartate
Step 1 of 3: aspartate kinase (EC 2.7.2.4). Genes: RMDY18_17740 (D2NPN8)
  L-aspartate + ATP = 4-phospho-L-aspartate + ADP [RHEA:23776]
Step 2 of 3: aspartate-semialdehyde dehydrogenase (EC 1.2.1.11). Genes: RMDY18_04100 (D2NRG6)
  L-aspartate 4-semialdehyde + phosphate + NADP(+) = 4-phospho-L-aspartate + NADPH + H(+) [RHEA:24284]
Step 3 of 3: homoserine dehydrogenase (EC 1.1.1.3). Genes: RMDY18_13080 (D2NU14)
  L-homoserine + NAD(+) = L-aspartate 4-semialdehyde + NADH + H(+) [RHEA:15757]
  L-homoserine + NADP(+) = L-aspartate 4-semialdehyde + NADPH + H(+) [RHEA:15761]

Sub-pathway: O-acetyl-L-homoserine from L-homoserine
Step 1 of 1: homoserine O-acetyltransferase (EC 2.3.1.31). Genes: metXA (RMDY18_15160, D2NNY0)
  L-homoserine + acetyl-CoA = O-acetyl-L-homoserine + CoA [RHEA:13701]

Not placed at a step:
Other members. Genes: RMDY18_19110 (D2NQ25)

Pathway: L-methionine biosynthesis via de novo pathway (amino-acid biosynthesis) in Rothia mucilaginosa DY-18.
